Organism: Duganella phyllosphaerae. Proteins placed by automatic annotation (unreviewed entries).

Sub-pathway: pyridoxine 5'-phosphate from D-erythrose 4-phosphate
Step 3 of 5: phosphoserine transaminase (EC 2.6.1.52). Genes: serC (DUPY_31800, A0A1E7WHX0)
  4-(phosphooxy)-L-threonine + 2-oxoglutarate = (R)-3-hydroxy-2-oxo-4-phosphooxybutanoate + L-glutamate [RHEA:16573]
  O-phospho-L-serine + 2-oxoglutarate = 3-phosphooxypyruvate + L-glutamate [RHEA:14329]
Step 4 of 5: 4-hydroxythreonine-4-phosphate dehydrogenase (EC 1.1.1.262). Genes: pdxA (DUPY_30050, A0A1E7WJB5)
  4-(phosphooxy)-L-threonine + NAD(+) = 3-amino-2-oxopropyl phosphate + CO2 + NADH [RHEA:32275]
Step 5 of 5: pyridoxine 5'-phosphate synthase (EC 2.6.99.2). Genes: pdxJ (DUPY_05160, A0A1E7X6S8)
  3-amino-2-oxopropyl phosphate + 1-deoxy-D-xylulose 5-phosphate = pyridoxine 5'-phosphate + phosphate + 2 H2O + H(+) [RHEA:15265]

Pathway: pyridoxine 5'-phosphate biosynthesis (cofactor biosynthesis) in Duganella phyllosphaerae.
